# Exopolysaccharide biosynthesis - Latilactobacillus curvatus
KEGG pathway lcv00543
Organism: Latilactobacillus curvatus (Prokaryotes > Bacteria > Bacilli > Latilactobacillus)
The steps and any description are KEGG's general ones. This genome's genes are matched to them by orthology.
Class: Metabolism > Glycan biosynthesis and metabolism

Extracellular polysaccharides or exopolysaccharides (EPS) are diverse macromolecules synthesized by microorganisms and secreted into the surrounding environment. Major parts of biofilms for bacterial communities are formed by exopolysaccharides, such as colonic acid, alginate, Psl polysaccharide, poly-N-acetyl-glucosamine and vibrio polysaccharide. Other examples of EPSs include amylovoran and stewartan in plant-pathogenic bacteria, as well as industrially used xanthan.

## Genes
  FBA2_02710: undecaprenyl-phosphate alpha-N-acetylglucosaminyl 1-phosphate transferase [K02851; EC 2.7.8.33, 2.7.8.35]
